A KEGG organism pathway
Organism: Defluviicoccus vanus (Prokaryotes > Bacteria > Alphaproteobacteria > Defluviicoccus)
Derived from the reference map by orthology, which does not show that the pathway is active here.

[Genes]
* HQ394_17935: 5-formyltetrahydrofolate cyclo-ligase [K01934; EC 6.3.3.2]
* HQ394_00315: serine hydroxymethyltransferase [K00600; EC 2.1.2.1]
* metH (HQ394_08995): methionine synthase [K00548; EC 2.1.1.13]

The pathway described above: Folate transport and metabolism - Defluviicoccus vanus
KEGG pathway dvn04981
Class: Organismal Systems > Digestive system
